Vitamin B2 metabolism in Bifidobacterium adolescentis ERR1022320
Subsystem of AGORA2 Bifidobacterium adolescentis ERR1022320, a genome-scale metabolic model of Bifidobacterium adolescentis ERR1022320, version 2.01. It holds 5 reactions and 4 genes.

1. diaminohydroxyphosphoribosylaminopyrimidine deaminase, EC 3.5.4.26
   2,5-Diamino-6-hydroxy-4-(5-phosphoribosylamino)-pyrimidine + H2O + H+ -> 5-Amino-6-(5-phosphoribosylamino)uracil + Ammonium  (cytosol)
   Genes: ERR1022320.contigs.RAST.CDS.715 and ERR1022320.contigs.RAST.CDS.715

2. 5-amino-6-(5-phosphoribosylamino)uracil reductase, EC 1.1.1.193
   5-Amino-6-(5-phosphoribosylamino)uracil + H+ + NADPH -> 5-Amino-6-(5-phosphoribitylamino)uracil + NADP+  (cytosol)
   Genes: ERR1022320.contigs.RAST.CDS.715

3. GTP diphosphokinase, EC 2.7.6.5
   ATP + GTP -> AMP + Guanosine 3-diphosphate 5-triphosphate + H+  (cytosol)
   Genes: ERR1022320.contigs.RAST.CDS.1391 or ERR1022320.contigs.RAST.CDS.1420

4. Riboflavin Kinase, EC 2.7.1.26
   ATP + Riboflavin -> ADP + FMN + H+  (cytosol)
   Genes: ERR1022320.contigs.RAST.CDS.652 and ERR1022320.contigs.RAST.CDS.652

5. FMN Adenylyltransferase, EC 2.7.7.2
   ATP + FMN + H+ -> FAD + Diphosphate  (cytosol)
   Genes: ERR1022320.contigs.RAST.CDS.652 and ERR1022320.contigs.RAST.CDS.652

Genes: ERR1022320.contigs.RAST.CDS.715, ERR1022320.contigs.RAST.CDS.652, ERR1022320.contigs.RAST.CDS.1391, ERR1022320.contigs.RAST.CDS.1420